Organism: Nocardia vermiculata. Proteins placed by automatic annotation (unreviewed entries).

Member: UDP-glucose 4-epimerase (EC 5.1.3.2). Genes: galE (HGA08_24210, A0A846Y1G2)
  UDP-alpha-D-glucose = UDP-alpha-D-galactose [RHEA:22168]
Other members. Genes: galT (HGA08_04090, A0A846XQQ7)

Pathway: galactose metabolism (carbohydrate metabolism) in Nocardia vermiculata.
